# Carbohydrate metabolism > mannose metabolism

Organism: Brassica napus
Source: MapMan bin assignment (PLAZA 5.0)

Carbohydrate metabolism > mannose metabolism > phosphomannose isomerase (PMI) (6):
- C02p22400
- A05p45250
- BNapus_Darmor_BZH_scaffold_99p00090
- A02p13900
- BNapus_Darmor_BZH_scaffold_122p00070
- C09p75770

Carbohydrate metabolism > mannose metabolism > phosphomannomutase (4):
A02p04250 A07p37230 C02p09130 C06p44900

Carbohydrate metabolism > mannose metabolism > aldose 6-phosphate reductase (2):
- A09p58350
- C08p41690

Carbohydrate metabolism > mannose metabolism > phosphosugar phosphatase (4):
C04p66850, A04p29560, C03p25560, A03p21560

Identifier: 3.6
Parent bin: Carbohydrate metabolism
Child terms with annotated genes: Carbohydrate metabolism > mannose metabolism > phosphomannose isomerase (PMI) (6); Carbohydrate metabolism > mannose metabolism > phosphomannomutase (4); Carbohydrate metabolism > mannose metabolism > aldose 6-phosphate reductase (2); Carbohydrate metabolism > mannose metabolism > phosphosugar phosphatase (4)
